Path2Models BMID000000141261: Cysteine and methionine metabolism
Organism: Drosophila grimshawi
27 reactions and 21 genes.
The model assigns no subsystems; reactions are grouped by the KEGG pathway of their KEGG reaction, so a group may be only a fragment of its pathway. Arrows are two-way because the pipeline did not curate directions.

1. L-serine hydro-lyase (adding homocysteine; L-cystathionine-forming), EC 4.2.1.22
   H2O + L-cystathionine dizwitterion ⇌ homocysteine zwitterion + L-serine  (intracellular)
   Genes: LOC6569974

2. S-Adenosyl-L-homocysteine hydrolase, EC 3.3.1.1
   S-adenosyl-L-homocysteine + H2O ⇌ homocysteine zwitterion + adenosine  (intracellular)
   Genes: AhcyL1 or AhcyL2 or Ahcy

3. S-Adenosyl-L-methionine:L-homocysteine S-methyltransferase, EC 2.1.1.-, 2.1.1.10
   H(+) + S-adenosyl-L-homocysteine + L-methionine zwitterion ⇌ homocysteine zwitterion + S-adenosyl-L-methionine  (intracellular)
   Genes: LOC6561867 or LOC6561868

4. S-adenosyl-L-methionine carboxy-lyase [(5-deoxy-5-adenosyl)(3-aminopropyl)methylsulfonium-forming], EC 4.1.1.50
   H(+) + S-adenosyl-L-methionine ⇌ CO(2) + S-adenosylmethioninaminium  (intracellular)
   Genes: SamDC

5. S-adenosylmethioninamine:putrescine 3-aminopropyltransferase, EC 2.5.1.16
   H(+) + spermidine(3+) + 5'-S-methyl-5'-thioadenosine ⇌ putrescine + S-adenosylmethioninaminium  (intracellular)
   Genes: SpdS

6. S-adenosylmethioninamine:spermidine 3-aminopropyltransferase, EC 2.5.1.16, 2.5.1.22
   H(+) + 5'-S-methyl-5'-thioadenosine + spermine(4+) ⇌ spermidine(3+) + S-adenosylmethioninaminium  (intracellular)
   Genes: Sms or SpdS

7. ATP:L-methionine S-adenosyltransferase, EC 2.5.1.6
   H2O + ATP + L-methionine zwitterion ⇌ diphosphate(3-) + S-adenosyl-L-methionine + phosphate  (intracellular)
   Genes: Sam-S

8. 5-Methyltetrahydrofolate:L-homocysteine S-methyltransferase, EC 2.1.1.13, 2.1.1.14
   L-methionine zwitterion + (6S)-5,6,7,8-tetrahydrofolate ⇌ homocysteine zwitterion + 5-methyltetrahydrofolate(2-)  (intracellular)
   Genes: LOC6561867 or LOC6561868

9. Trimethylaminoacetate:L-homosysteine S-methyltransferase, EC 2.1.1.5
   homocysteine zwitterion + betaine ⇌ N,N-dimethylglycine zwitterion + L-methionine zwitterion  (intracellular)
   Genes: LOC6561867 or LOC6561868

10. R07396, EC 2.6.1.2, 2.6.1.42, 2.6.1.5, 2.6.1.57, 2.6.1.6, 2.6.1.73
   4-methylthio-2-oxobutanoate + L-glutamate ⇌ 2-oxoglutarate + L-methionine zwitterion  (intracellular)
   Genes: Tat

11. L-cysteate:2-oxoglutarate aminotransferase, EC 2.6.1.1
   2-oxoglutarate + L-cysteate(1-) ⇌ 3-sulfonatopyruvate(2-) + L-glutamate  (intracellular)
   Genes: Got1 or Got2

12. 3-sulfino-L-alanine:2-oxoglutarate aminotransferase, EC 2.6.1.-, 2.6.1.1
   2-oxoglutarate + 3-sulfino-L-alanine ⇌ 3-sulfinyl-pyruvate + L-glutamate  (intracellular)
   Genes: Got1 or Got2

13. L-Cysteine:2-oxoglutarate aminotransferase, EC 2.6.1.1, 2.6.1.3
   2-oxoglutarate + L-cysteine zwitterion ⇌ 3-mercaptopyruvate + L-glutamate  (intracellular)
   Genes: Got1 or Got2

14. L-cysteine:2-oxoglutarate aminotransferase, EC 2.6.1.1
   2-oxoglutarate + L-cysteine zwitterion ⇌ 3-mercaptopyruvate + glutamate(1-)  (intracellular)
   Genes: Got1 or Got2

15. 3-Mercaptolactate:NAD+ oxidoreductase, EC 1.1.1.27
   H(+) + NADH(2-) + 3-mercaptopyruvate ⇌ NAD(+) + 3-Mercaptolactate  (intracellular)
   Genes: LOC6557546

16. L-Methionine:oxygen oxidoreductase (deaminating), EC 1.4.3.2
   H2O + dioxygen + L-methionine zwitterion ⇌ NH4(+) + hydrogen peroxide + 4-methylthio-2-oxobutanoate  (intracellular)
   Genes: Tat

17. 1,2-dihydroxy-5-(methylthio)pent-1-en-3-one:oxygen oxidoreductase (formate-forming), EC 1.13.11.54
   H(+) + 4-methylthio-2-oxobutanoate + formate ⇌ dioxygen + 1,2-dihydroxy-3-keto-5-methylthiopentene  (intracellular)
   Genes: Adi1

18. 1,2-dihydroxy-5-(methylthio)pent-1-en-3-one:oxygen oxidoreductase (formate- and CO-forming), EC 1.13.11.53
   H(+) + dioxygen + 1,2-dihydroxy-3-keto-5-methylthiopentene ⇌ H(+) + 3-(methylthio)propionate + carbon monoxide(1+) + formate  (intracellular)
   Genes: Adi1

19. 2-hydroxy-5-(methylthio)-3-oxopent-1-enyl phosphate phosphohydrolase, EC 3.1.3.77, 3.1.3.87
   H2O + 5-(methylsulfanyl)-2,3-dioxopentyl phosphate(2-) ⇌ H(+) + 1,2-dihydroxy-3-keto-5-methylthiopentene + phosphate  (intracellular)
   Genes: Enoph

20. L-Cysteine:oxygen oxidoreductase, EC 1.13.11.20
   H(+) + 3-sulfino-L-alanine ⇌ dioxygen + L-cysteine zwitterion  (intracellular)
   Genes: LOC6559745

21. L-cystathionine cysteine-lyase (deaminating; 2-oxobutanoate-forming), EC 4.4.1.1
   H2O + L-cystathionine dizwitterion ⇌ NH4(+) + 2-oxobutanoate + L-cysteine zwitterion  (intracellular)
   Genes: LOC6567091

22. L-Cysteine hydrogen-sulfide-lyase (deaminating; pyruvate-forming), EC 4.1.99.1, 4.4.1.1, 4.4.1.8
   H2O + L-cysteine zwitterion ⇌ H(+) + NH4(+) + pyruvate + hydrogen sulfide  (intracellular)
   Genes: LOC6567091

23. L-Cystine L-Cysteine-lyase (deaminating), EC 4.4.1.1, 4.4.1.8
   H2O + L-cystine zwitterion ⇌ NH4(+) + pyruvate + 3-disulfanyl-L-alanine zwitterion  (intracellular)
   Genes: LOC6567091

24. 5-Methyltetrahydropteroyltri-L-glutamate:L-homocysteine S-methyltransferase, EC 2.1.1.14
   homocysteine zwitterion + 5-methyltetrahydropteroyltri-L-glutamate(4-) ⇌ tetrahydropteroyltri-L-glutamate(4-) + L-methionine zwitterion  (intracellular)
   Genes: LOC6561867 or LOC6561868

25. S-methyl-5-thio-D-ribulose-1-phosphate hydro-lyase, EC 4.2.1.109
   H2O + 5-(methylsulfanyl)-2,3-dioxopentyl phosphate(2-) ⇌ S-methyl-5-thio-D-ribulose 1-phosphate(2-)  (intracellular)
   Genes: LOC6564975

26. 5-Methylthio-5-deoxy-D-ribose-1-phosphate ketol-isomerase, EC 5.3.1.23
   S-methyl-5-thio-alpha-D-ribose 1-phosphate(2-) ⇌ S-methyl-5-thio-D-ribulose 1-phosphate(2-)  (intracellular)
   Genes: LOC6567692

27. S-methyl-5'-thioadenosine:phosphate S-methyl-5-thio-alpha-D-ribosyl-transferase, EC 2.4.2.28
   adenine + S-methyl-5-thio-alpha-D-ribose 1-phosphate(2-) ⇌ 5'-S-methyl-5'-thioadenosine + phosphate  (intracellular)
   Genes: LOC6559458

Genes: LOC6569974, LOC6567091, Tat, Adi1, LOC6564975, LOC6567692, LOC6559458, SpdS, SamDC, Sam-S, AhcyL1, AhcyL2, Ahcy, LOC6561867, LOC6561868, Enoph, Got1, Got2, LOC6559745, LOC6557546, Sms